Sphingolipid metabolism - Allomuricauda ruestringensis
KEGG pathway mrs00600
Organism: Allomuricauda ruestringensis (Prokaryotes > Bacteria > Bacteroidota > Flagellimonas)
The steps and any description are KEGG's general ones. This genome's genes are matched to them by orthology.
Class: Metabolism > Lipid metabolism

## Reactions
3-Dehydrosphinganine => Sphinganine. Sphinganine + NADP+ <=> 3-Dehydrosphinganine + NADPH + H+ (R02978, EC 1.1.1.102). Catalysed by 3-dehydrosphinganine reductase: Murru_3417.
Lactosylceramide => Glucosylceramide. Lactosylceramide + H2O <=> Glucosylceramide + D-Galactose (R03355, EC 3.2.1.23). Catalysed by beta-galactosidase: Murru_0569.
Gangliotriaosylceramide-II3 sulfate => Lactosylceramide sulfate. Gangliotriaosylceramide-II3 sulfate + H2O <=> Lactosylceramide sulfate + N-Acetyl-D-galactosamine (R12963, EC 3.2.1.52). Catalysed by hexosaminidase: Murru_0331.
GM4 => Galactosylceramide. Galactosylceramide + N-Acetylneuraminate <=> GM4 + H2O (R04018, EC 3.2.1.18). Catalysed by sialidase-1: Murru_0548.
Globoside => alpha-D-Galactosyl-(1->4)-beta-D-galactosyl-(1->4)-beta-D-glucosyl-(1<->1)-ceramide. alpha-D-Galactosyl-(1->4)-beta-D-galactosyl-(1->4)-beta-D-glucosyl-(1<->1)-ceramide + N-Acetyl-D-galactosamine <=> Globoside + H2O (R04184, EC 3.2.1.52). Catalysed by hexosaminidase: Murru_0331.
N-Acetyl-D-galactosaminyl-(N-acetylneuraminyl)-D-galactosyl-D-glucosylceramide => GM3. N-Acetyl-D-galactosaminyl-(N-acetylneuraminyl)-D-galactosyl-D-glucosylceramide + H2O <=> GM3 + N-Acetyl-D-galactosamine (R04586, EC 3.2.1.52). Catalysed by hexosaminidase: Murru_0331.
GM3 => Lactosylceramide. Lactosylceramide + N-Acetylneuraminate <=> GM3 + H2O (R03491, EC 3.2.1.18). Catalysed by sialidase-1: Murru_0548.
GA2 => Lactosylceramide. GA2 + H2O <=> Lactosylceramide + N-Acetyl-D-galactosamine (R03492, EC 3.2.1.52). Catalysed by hexosaminidase: Murru_0331.

## Compounds on the reference map, across all species
L-Serine; Palmitoyl-CoA; N-Acylsphingosine; Sphingosine; Ethanolamine phosphate; Sphingomyelin; Sphinganine; Sphinganine 1-phosphate; Glucosylceramide; Lactosylceramide; Psychosine; Galactosylceramide; 3-Dehydrosphinganine; Ceramide 1-phosphate; D-Glucosylsphingosine; Globoside; Lactosylceramide sulfate; Sphingosyl-phosphocholine; GM3; alpha-D-Galactosyl-(1->4)-beta-D-galactosyl-(1->4)-beta-D-glucosyl-(1<->1)-ceramide; N-Acetyl-D-galactosaminyl-(N-acetylneuraminyl)-D-galactosyl-D-glucosylceramide; D-Galactosyl-N-acetyl-D-galactosaminyl-(N-acetylneuraminyl)-D-galactosyl-D-glucosylceramide; Ceramide 2-aminoethylphosphonate; Ceramide phosphoethanolamine; Sphingosine 1-phosphate; Sulfatide; Digalactosylceramide; Digalactosylceramide sulfate; GM4; GA2; GA1; Dihydroceramide; Phytosphingosine; Phytoceramide; Gangliotriaosylceramide-II3 sulfate

## Related pathways
Glycine, serine and threonine metabolism
